Organism: Sinorhizobium fredii NGR234. Proteins placed by automatic annotation (unreviewed entries).

Member: UDP-glucose 4-epimerase (EC 5.1.3.2). Genes: NGR_b17860 (C3KLF1), galE (NGR_c01880, C3MFT7), NGR_b18230 (Q6W2H0)
  UDP-alpha-D-glucose = UDP-alpha-D-galactose [RHEA:22168]

Pathway: galactose metabolism (carbohydrate metabolism) in Sinorhizobium fredii NGR234.
